Phosphatidylcholine biosynthesis in Pycnonotus jocosus

Class: Phospholipid metabolism. Proteins placed by automatic annotation (unreviewed entries).

Sub-pathway: phosphatidylcholine from phosphocholine
Step 1 of 2: choline-phosphate cytidylyltransferase (EC 2.7.7.15). Genes: Pcyt1a (PYCJOC_R07821, A0A7L2NQ59), Pcyt1b (PYCJOC_R12321, A0A7L2PC83)
  phosphocholine + CTP + H(+) = CDP-choline + diphosphate [RHEA:18997]

Not placed at a step:
Member. Genes: Pemt (PYCJOC_R00506, A0A7L2PAK5)
  1,2-di-(9Z-octadecenoyl)-sn-glycero-3-phospho-N,N-dimethylethanolamine + S-adenosyl-L-methionine = 1,2-di-(9Z-octadecenoyl)-sn-glycero-3-phosphocholine + S-adenosyl-L-homocysteine + H(+) [RHEA:70623]
  1,2-di-(9Z,12Z,15Z-octadecatrienoyl)-sn-glycero-3-phospho-N-methylethanolamine + S-adenosyl-L-methionine = 1,2-di-(9Z,12Z,15Z-octadecatrienoyl)-sn-glycero-3-phospho-N,N-dimethylethanolamine + S-adenosyl-L-homocysteine + H(+) [RHEA:70755]
  1-hexadecanoyl-2-(4Z,7Z,10Z,13Z,16Z,19Z-docosahexaenoyl)-sn-glycero-3-phosphoethanolamine + S-adenosyl-L-methionine = 1-hexadecanoyl-2-(4Z,7Z,10Z,13Z,16Z,19Z-docosahexaenoyl)-sn-glycero-3-phospho-N-methylethanolamine + S-adenosyl-L-homocysteine + H(+) [RHEA:70763]
  1,2-di-(9Z,12Z,15Z-octadecatrienoyl)-sn-glycero-3-phospho-N,N-dimethylethanolamine + S-adenosyl-L-methionine = 1,2-di-(9Z,12Z,15Z-octadecatrienoyl)-sn-glycero-3-phosphocholine + S-adenosyl-L-homocysteine + H(+) [RHEA:70759]
  1,2-di-(9Z,12Z,15Z-octadecatrienoyl)-sn-glycero-3-phosphoethanolamine + S-adenosyl-L-methionine = 1,2-di-(9Z,12Z,15Z-octadecatrienoyl)-sn-glycero-3-phospho-N-methylethanolamine + S-adenosyl-L-homocysteine + H(+) [RHEA:70751]
  1,2-di-(9Z-octadecenoyl)-sn-glycero-3-phospho-N-methylethanolamine + S-adenosyl-L-methionine = 1,2-di-(9Z-octadecenoyl)-sn-glycero-3-phospho-N,N-dimethylethanolamine + S-adenosyl-L-homocysteine + H(+) [RHEA:46112]
  1,2-di-(9Z,12Z-octadecadienoyl)-sn-glycero-3-phospho-N-methylethanolamine + S-adenosyl-L-methionine = 1,2-di-(9Z,12Z-octadecadienoyl)-sn-glycero-3-phospho-N,N-dimethylethanolamine + S-adenosyl-L-homocysteine + H(+) [RHEA:70743]
  1,2-di-(9Z,12Z-octadecadienoyl)-sn-glycero-3-phospho-N,N-dimethylethanolamine + S-adenosyl-L-methionine = 1,2-di-(9Z,12Z-octadecadienoyl)-sn-glycero-3-phosphocholine + S-adenosyl-L-homocysteine + H(+) [RHEA:70747]
  1,2-di-(9Z,12Z-octadecadienoyl)-sn-glycero-3-phosphoethanolamine + S-adenosyl-L-methionine = 1,2-di-(9Z,12Z-octadecadienoyl)-sn-glycero-3-phospho-N-methylethanolamine + S-adenosyl-L-homocysteine + H(+) [RHEA:70739]
  1-hexadecanoyl-2-(4Z,7Z,10Z,13Z,16Z,19Z-docosahexaenoyl)-sn-glycero-3-phospho-N,N-dimethylethanolamine + S-adenosyl-L-methionine = 1-hexadecanoyl-2-(4Z,7Z,10Z,13Z,16Z,19Z-docosahexaenoyl)-sn-glycero-3-phosphocholine + S-adenosyl-L-homocysteine + H(+) [RHEA:70771]
  1,2-di-(9Z-octadecenoyl)-sn-glycero-3-phosphoethanolamine + S-adenosyl-L-methionine = 1,2-di-(9Z-octadecenoyl)-sn-glycero-3-phospho-N-methylethanolamine + S-adenosyl-L-homocysteine + H(+) [RHEA:70619]
  1-hexadecanoyl-2-(4Z,7Z,10Z,13Z,16Z,19Z-docosahexaenoyl)-sn-glycero-3-phospho-N-methylethanolamine + S-adenosyl-L-methionine = 1-hexadecanoyl-2-(4Z,7Z,10Z,13Z,16Z,19Z-docosahexaenoyl)-sn-glycero-3-phospho-N,N-dimethylethanolamine + S-adenosyl-L-homocysteine + H(+) [RHEA:70767]
